Organism: Streptobacillus moniliformis DSM 12112. Proteins placed by automatic annotation (unreviewed entries).

Sub-pathway: UDP from UMP (UMPK route)
Step 1 of 1: UMP kinase (EC 2.7.4.22). Genes: pyrH (Smon_0215, D1AWM5)
  UMP + ATP = UDP + ADP [RHEA:24400]

Sub-pathway: CTP from UDP
Step 2 of 2: CTP synthase (glutamine hydrolyzing) (EC 6.3.4.2). Genes: pyrG (Smon_0040, D1AW61)
  UTP + L-glutamine + ATP + H2O = CTP + L-glutamate + ADP + phosphate + 2 H(+) [RHEA:26426]
  L-glutamine + H2O = L-glutamate + NH4(+) [RHEA:15889]
  UTP + NH4(+) + ATP = CTP + ADP + phosphate + 2 H(+) [RHEA:16597]

Pathway: CTP biosynthesis via de novo pathway (pyrimidine metabolism) in Streptobacillus moniliformis DSM 12112.
